A KEGG organism pathway
Organism: Bos taurus (cow) (Eukaryotes > Animals > Mammals > Artiodactyla)
Projected from a reference pathway through KEGG orthologs, so not all of it need apply to this organism.

## Interactions and regulation (reference wiring, genes placed by orthology)
- Key: -> activation, -| inhibition, => induced expression, =| repressed expression, --- binding, -+- dissociation, ..> indirect effect, -/- lost interaction, ... state change.
- BMP2/BMP4/BMP6 -> BMPR1A/BMPR1B/ACVR1
- BMPR1A/BMPR1B/ACVR1 -> SMAD1/SMAD5/SMAD9 (phosphorylation)
- BMPR1A/BMPR1B/ACVR1 --- BMPR2/ACVR2A; the complex of HJV + NEO1
- INHBB -> BMPR1A/BMPR1B/ACVR1
- the complex of SMAD4 + SMAD1/SMAD5/SMAD9 => HAMP
- the complex of Fe3+ + TF/INHCA -> TFRC
- TFRC -> the complex of TFR2 + HFE
- the complex of TFR2 + HFE --- HJV
- Fe3+ --- TF/INHCA
- NEO1 --- HJV
- RGMA/RGMB --- BMPR1A/BMPR1B/ACVR1
- SMAD1/SMAD5/SMAD9 -> SMAD4
- HFE --- TFR2
- GREM1 -| BMP2 group (BMP2, BMP4, BMP5, BMP6, BMP7, BMP8B, BMP8A, GDF5, GDF6, GDF7, AMH)
- BMP2 group -> BMPR2/AMHR2
- NBL1 -| BMP2 group
- CHRD -| BMP2 group
- BMP2/BMP4 -> BMPR1A/BMPR1B/ACVR1
- NOG -| BMP2 group
- BAMBI -| BMPR1A/BMPR1B/ACVR1
- the complex of SMAD4 + SMAD1/SMAD5/SMAD9 => ID1 group (ID1, ID2, ID3, ID4)
- MAPK1/MAPK3 -| SMAD1/SMAD5/SMAD9; SMAD2/SMAD3
- SMAD2/SMAD3 -> SMAD4
- TMEM53/537848 [TMEM53] -| SMAD1/SMAD5/SMAD9
- LEMD3 -| SMAD1/SMAD5/SMAD9; SMAD2/SMAD3
- THBS1 -| LTBP1
- LTBP1 -| TGFB1/TGFB2/TGFB3
- TGFB1/TGFB2/TGFB3 -> TGFBR2
- TGFBR2 -> RHOA; PPP2R1B group (PPP2R1B, PPP2R1A, PPP2CA, PPP2CB, 132344360 [PPP2R1], 616695 [PPP2R1])
- PPP2R1B group -> RPS6KB1/RPS6KB2 (dephosphorylation)
- RHOA -> ROCK1
- DCN -| TGFB1/TGFB2/TGFB3
- IFNG -> SMAD6/SMAD7 (indirect effect)
- SMAD6/SMAD7 -| SMAD2/SMAD3; SMAD1/SMAD5/SMAD9
- SMAD6/SMAD7 --- SMURF1/SMURF2
- SMURF1/SMURF2 -| the complex of TGFBR2 + TGFBR1
- TNF -> SMAD6/SMAD7 (indirect effect)
- BAMBI -| TGFBR1
- TGFBR1 -> SMAD2/SMAD3 (phosphorylation)
- ZFYVE16/ZFYVE9 -+- SMAD2/SMAD3
- the complex of SMAD4 + SMAD2/SMAD3 -> the complex of TFDP1 + E2F4/E2F5 + RBL1
- the complex of TFDP1 + E2F4/E2F5 + RBL1 =| MYC
- MYC -| CDKN2B
- the complex of SKP1 + CUL1/112446327 [CUL1] + RBX1/780968 [RBX1] -| SMAD2/SMAD3
- SKI --- the complex of NCOR1 + SKIL + HDAC1/HDAC2 + SIN3A
- the complex of SKI + NCOR1 + SKIL + HDAC1/HDAC2 + SIN3A -| SMAD4
- FMOD -| TGFB1/TGFB2/TGFB3
- EMP3 --- TGFBR2
- LRRC32/NRROS -> TGFB1/TGFB2/TGFB3 (binding/association)
- TGIF1/TGIF2 -| SMAD2/SMAD3
- the complex of SP1 + EP300/CREBBP => CDKN2B
- FST -| INHBA group (INHBA, INHBB, INHBC, INHBE)
- INHBA group -> ACVR2A/ACVR2B
- INHBA group -| TGFB1/TGFB2/TGFB3; NODAL
- NODAL -> ACVR2A/ACVR2B
- LEFTY2/LEFTY1 -| TGFB1/TGFB2/TGFB3; NODAL
- BAMBI -| ACVR1/ACVR1B
- ACVR1/ACVR1B -> SMAD2/SMAD3 (phosphorylation)
- ACVR1B/ACVR1C -> SMAD2/SMAD3 (phosphorylation)
- the complex of SMAD4 + SMAD2/SMAD3 => PITX2

## Genes
- SKP1 (615427): S-phase kinase-associated protein 1 [K03094]
- TNF (280943): tumor necrosis factor [K03156]
- 112446327: cullin-1-like [K03347]
- CUL1 (407228): cullin-1 [K03347]
- PPP2R1B (100138150): serine/threonine-protein phosphatase 2A 65 kDa regulatory subunit A beta isoform isoform X4 [K03456]
- 132344360: serine/threonine-protein phosphatase 2A 65 kDa regulatory subunit A alpha isoform-like [K03456]
- PPP2R1A (535321): serine/threonine-protein phosphatase 2A 65 kDa regulatory subunit A alpha isoform [K03456]
- 616695: serine/threonine-protein phosphatase 2A 65 kDa regulatory subunit A alpha isoform [K03456]
- RBX1 (518880): E3 ubiquitin-protein ligase RBX1 [K03868; EC 2.3.2.32]
- 780968: E3 ubiquitin-protein ligase RBX1 [K03868; EC 2.3.2.32]
- MAPK1 (327672): mitogen-activated protein kinase 1 [K04371; EC 2.7.11.24]
- MAPK3 (531391): mitogen-activated protein kinase 3 [K04371; EC 2.7.11.24]
- MYC (511077): myc proto-oncogene protein [K04377]
- PPP2CA (282320): serine/threonine-protein phosphatase 2A catalytic subunit alpha isoform [K04382; EC 3.1.3.16]
- PPP2CB (524361): serine/threonine-protein phosphatase 2A catalytic subunit beta isoform [K04382; EC 3.1.3.16]
- TGFBR2 (535376): TGF-beta receptor type-2 precursor [K04388; EC 2.7.11.30]
- EP300 (112446776): histone acetyltransferase p300 [K04498; EC 2.3.1.48]
- CREBBP (505453): CREB-binding protein [K04498; EC 2.3.1.48]
- SMAD2 (516010): mothers against decapentaplegic homolog 2 [K04500]
- SMAD4 (540248): mothers against decapentaplegic homolog 4 [K04501]
- RHOA (338049): transforming protein RhoA [K04513]
- ROCK1 (785911): rho-associated protein kinase 1 isoform X1 [K04514; EC 2.7.11.39]
- NCOR1 (507663): nuclear receptor corepressor 1 [K04650]
- CHRD (509942): chordin [K04657]
- NOG (538769): noggin [K04658]
- DCN (280760): decorin [K04660]
- FST (327681): follistatin precursor [K04661]
- BMP4 (407216): bone morphogenetic protein 4 precursor [K04662]
- BMP5 (507682): bone morphogenetic protein 5 precursor [K04663]
- GDF5 (539559): growth/differentiation factor 5 precursor [K04664]
- AMH (280718): muellerian-inhibiting factor precursor [K04665]
- NODAL (530748): nodal homolog precursor [K04666]
- INHBA (281867): inhibin beta A chain precursor [K04667]
- LEFTY2 (100336971): left-right determination factor [K04668]
- LEFTY1 (534018): left-right determination factor [K04668]
- ACVR2A (281598): activin receptor type-2A precursor [K04670; EC 2.7.11.30]
- BMPR2 (407127): bone morphogenetic protein receptor type-2 precursor [K04671; EC 2.7.11.30]
- AMHR2 (514963): anti-Muellerian hormone type-2 receptor precursor [K04672; EC 2.7.11.30]
- BMPR1A (404101): bone morphogenetic protein receptor type-1A precursor [K04673; EC 2.7.11.30]
- TGFBR1 (282382): TGF-beta receptor type-1 precursor [K04674; EC 2.7.11.30]
- ACVR1 (338068): activin receptor type-1 precursor [K04675; EC 2.7.11.30]
- SMAD1 (540488): mothers against decapentaplegic homolog 1 [K04676]
- SMAD6 (511279): mothers against decapentaplegic homolog 6 [K04677]
- SMURF1 (513902): E3 ubiquitin-protein ligase SMURF1 isoform X3 [K04678; EC 2.3.2.26]
- SMURF2 (540826): E3 ubiquitin-protein ligase SMURF2 [K04678; EC 2.3.2.26]
- ZFYVE16 (536671): zinc finger FYVE domain-containing protein 16 [K04679]
- ZFYVE9 (613428): zinc finger FYVE domain-containing protein 9 isoform X1 [K04679]
- ID1 (497011): DNA-binding protein inhibitor ID-1 [K04680]
- RBL1 (524870): retinoblastoma-like protein 1 [K04681]
- E2F4 (525428): transcription factor E2F4 [K04682]
- E2F5 (539427): transcription factor E2F5 isoform X2 [K04682]
- TFDP1 (534579): transcription factor Dp-1 [K04683]
- SP1 (540741): transcription factor Sp1 [K04684]
- CDKN2B (527124): cyclin-dependent kinase 4 inhibitor B [K04685]
- PITX2 (506721): pituitary homeobox 2 [K04686]
- IFNG (281237): interferon gamma precursor [K04687]
- RPS6KB1 (404181): ribosomal protein S6 kinase beta-1 [K04688; EC 2.7.11.1]
- RPS6KB2 (506083): ribosomal protein S6 kinase beta-2 [K04688; EC 2.7.11.1]
- HDAC1 (404126): histone deacetylase 1 [K06067; EC 3.5.1.98]
- HDAC2 (407223): histone deacetylase 2 [K06067; EC 3.5.1.98]
- TFRC (504698): transferrin receptor protein 1 [K06503]
- NEO1 (100297058): neogenin 1 [K06766]
- FBN1 (281154): fibrillin 1 [K06825]
- RGMB (540954): RGM domain family member B [K06847]
- FMOD (281168): fibromodulin [K08121]
- BAMBI (530147): BMP and activin membrane-bound inhibitor homolog precursor [K10162]
- SIN3A (518504): paired amphipathic helix protein Sin3a [K11644]
- TGFB1 (282089): transforming growth factor beta-1 proprotein precursor [K13375]
- TGFB2 (534069): transforming growth factor beta-2 proprotein precursor [K13376]
- TGFB3 (538957): transforming growth factor beta-3 proprotein [K13377]
- ACVR1B (539315): activin receptor type-1B isoform X1 [K13567; EC 2.7.11.30]
- ACVR1C (536380): activin receptor type-1C precursor [K13568; EC 2.7.11.30]
- BMPR1B (407128): bone morphogenetic protein receptor type-1B [K13578; EC 2.7.11.30]
- ACVR2B (282131): activin receptor type-2B precursor [K13596; EC 2.7.11.30]
- TF (280705): serotransferrin precursor [K14736]
- INHCA (525947): inhibitor of carbonic anhydrase precursor [K14736]
- BMP6 (617566): bone morphogenetic protein 6 isoform X1 [K16620]
- BMP7 (540595): bone morphogenetic protein 7 precursor [K16621]
- BMP8B (100296238): bone morphogenetic protein 8B [K16622]
- BMP8A (788948): bone morphogenetic protein 8A precursor [K16622]
- SMAD5 (768050): mothers against decapentaplegic homolog 5 [K16790]
- SMAD9 (540806): mothers against decapentaplegic homolog 9 [K16791]
- THBS1 (281530): thrombospondin-1 precursor [K16857]
- ID2 (505025): DNA-binding protein inhibitor ID-2 [K17693]
- ID3 (538690): DNA-binding protein inhibitor ID-3 [K17694]
- ID4 (100848012): DNA-binding protein inhibitor ID-4 [K17695]
- SKIL (527910): Ski-like protein [K18499]
- TGIF1 (510050): homeobox protein TGIF1 [K19383]
- LEMD3 (530659): inner nuclear membrane protein Man1 [K19410]
- TGIF2 (535632): homeobox protein TGIF2 [K19553]
- NBL1 (535280): neuroblastoma suppressor of tumorigenicity 1 [K19558]
- LTBP1 (510559): latent-transforming growth factor beta-binding protein 1 precursor [K19559]
- SMAD7 (535916): mothers against decapentaplegic homolog 7 [K19631]
- GDF6 (407175): growth/differentiation factor 6 precursor [K20012]
- GDF7 (286859): growth/differentiation factor 7 precursor [K20013]
- BMP2 (615037): bone morphogenetic protein 2 precursor [K21283]
- INHBB (530430): inhibin beta B chain precursor [K22687]
- INHBC (530785): inhibin beta C chain precursor [K22688]
- INHBE (517587): inhibin beta E chain precursor [K22689]
- RGMA (518756): repulsive guidance molecule A [K23096]
- HJV (100335368): hemojuvelin [K23100]
- HAMP (512301): hepcidin [K23106]
- GREM1 (539079): gremlin [K23318]
- THSD4 (540939): thrombospondin type-1 domain-containing protein 4 precursor [K23377]
- SMAD3 (515125): mothers against decapentaplegic homolog 3 [K23605]
- TFR2 (617916): transferrin receptor protein 2 [K23910]
- EMP3 (535273): epithelial membrane protein 3 [K26257]
- LRRC32 (615467): transforming growth factor beta activator LRRC32 [K26316]
- NRROS (510688): transforming growth factor beta activator LRRC33 [K26317]
- SKI (506127): Ski oncogene [K26503]
- HFE (497622): hereditary hemochromatosis protein [K26535]
- 537848: transmembrane protein 53 [K28359]
- TMEM53 (540738): transmembrane protein 53 [K28359]

The pathway described above: TGF-beta signaling pathway - Bos taurus (cow)
KEGG pathway bta04350
Class: Environmental Information Processing > Signal transduction

The transforming growth factor-beta (TGF-beta) family members, which include TGF-betas, activins and bone morphogenetic proteins (BMPs), are structurally related secreted cytokines found in species ranging from worms and insects to mammals. A wide spectrum of cellular functions such as proliferation, apoptosis, differentiation and migration are regulated by TGF-beta family members. TGF-beta family member binds to the Type II receptor and recruits Type I, whereby Type II receptor phosphorylates and activates Type I. The Type I receptor, in turn, phosphorylates receptor-activated Smads ( R-Smads: Smad1, Smad2, Smad3, Smad5, and Smad8). Once phosphorylated, R-Smads associate with the co-mediator Smad, Smad4, and the heteromeric complex then translocates into the nucleus. In the nucleus, Smad complexes activate specific genes through cooperative interactions with other DNA-binding and coactivator (or co-repressor) proteins.
